A KEGG organism pathway
Organism: Paraburkholderia tropica (Prokaryotes > Bacteria > Betaproteobacteria > Paraburkholderia)
Derived from the reference map by orthology, which does not show that the pathway is active here.
Only part of this genome's gene assignments is listed here.

[Reactions]
- Daidzin => Daidzein. Daidzin + H2O <=> Daidzein + beta-D-Glucose (R13051, EC 3.2.1.21). Catalysed by beta-glucosidase: G5S35_07060.
- Genistin => Genistein. Genistin + H2O <=> Genistein + beta-D-Glucose (R13052, EC 3.2.1.21). Catalysed by beta-glucosidase: G5S35_07060.
- Isoquercitrin => Quercetin. Isoquercitrin + H2O <=> Quercetin + beta-D-Glucose (R13065, EC 3.2.1.21). Catalysed by beta-glucosidase: G5S35_07060.
- Naringenin 7-O-beta-D-glucoside => Naringenin. Naringenin 7-O-beta-D-glucoside + H2O <=> Naringenin + beta-D-Glucose (R13081, EC 3.2.1.21). Catalysed by beta-glucosidase: G5S35_07060.

The pathway described above: Degradation of flavonoids - Paraburkholderia tropica
KEGG pathway ptro00946
Class: Metabolism > Biosynthesis of other secondary metabolites
